# Styrene degradation - Neisseria dumasiana
KEGG pathway ndu00643
Organism: Neisseria dumasiana (Prokaryotes > Bacteria > Betaproteobacteria > Neisseria)
The steps and any description are KEGG's general ones. This genome's genes are matched to them by orthology.
Class: Metabolism > Xenobiotics biodegradation and metabolism

## Reactions
- Acrylamide => Acrylic acid. Acrylic acid + Ammonia <=> Acrylamide + H2O (R05551, EC 3.5.1.4). Catalysed by amidase: LVJ88_04035.
- 3-Vinylcatechol => 2-Hydroxy-6-oxoocta-2,4,7-trienoate. 3-Vinylcatechol + Oxygen <=> 2-Hydroxy-6-oxoocta-2,4,7-trienoate (R05404, EC 1.13.11.2). Catalysed by catechol 2,3-dioxygenase: LVJ88_00600.
- 2-Phenylacetamide => Phenylacetic acid. 2-Phenylacetamide + H2O <=> Phenylacetic acid + Ammonia (R02540, EC 3.5.1.4). Catalysed by amidase: LVJ88_04035.
